# Protein translocation > mitochondrion > inner mitochondrion membrane presequence-dependent insertion system

Organism: Populus trichocarpa
Source: MapMan bin assignment (PLAZA 5.0)

Protein translocation > mitochondrion > inner mitochondrion membrane presequence-dependent insertion system > membrane insertase (Oxa1) (3):
LOC7472707 LOC18099946 LOC7490484

Identifier: 23.2.5
Parent bin: Protein translocation > mitochondrion
Child terms with annotated genes: Protein translocation > mitochondrion > inner mitochondrion membrane presequence-dependent insertion system > membrane insertase (Oxa1) (3)
